Organism: Populus trichocarpa
Source: MapMan bin assignment (PLAZA 5.0)

Genes assigned to this bin (2):
- LOC7455878 (small ribosomal subunit biogenesis GTPase RsgA 1, mitochondrial)
- LOC7479622 (small ribosomal subunit biogenesis GTPase RsgA 1, mitochondrial)

MapMan bin: Protein biosynthesis > organelle machinery > plastidial ribosome > plastidial ribosome-associated proteins > ribosome biogenesis factor (RsgA)
Identifier: 17.7.2.3.4
Parent bin: Protein biosynthesis > organelle machinery > plastidial ribosome > plastidial ribosome-associated proteins
